MapMan bin: DNA damage response > DNA damage sensing and signalling > DNA damage checkpoint activation > 9-1-1 complex recruiting factor (RAD17)
Species: Capsicum annuum
Database: MapMan bin assignment (PLAZA 5.0)
Identifier: 14.1.3.3
Parent bin: DNA damage response > DNA damage sensing and signalling > DNA damage checkpoint activation

Genes assigned to this bin (1):
- CAN.G1274.29
